Purine and Pyrimidine Biosynthesis in Endozoicomonas montiporae CL 33
Subsystem of EMBL GEMs Endozoicomonas montiporae CL 33, a genome-scale metabolic model of Endozoicomonas montiporae CL 33. It holds 24 reactions and 23 genes.
The model file names no subsystems; reactions are grouped by the subsystem or pathway that their identifiers have in BiGG, VMH, KEGG or MetaCyc, so a group may be only a fragment of its pathway.

reaction | equation | compartment | EC | gene rule | PMID
Aspartate carbamoyltransferase | L-Aspartate + Carbamoyl phosphate => N-Carbamoyl-L-aspartate + H+ + Phosphate | cytosol | 2.1.3.2 | WP_034878062.1 or (WP_034878062.1 and WP_034878064.1) | -
Dihydroorotase | (S)-Dihydroorotate + H2O <=> N-Carbamoyl-L-aspartate + H+ | cytosol | 3.5.2.3 | WP_034877273.1 | -
CTP synthase (glutamine) | ATP + L-Glutamine + H2O + UTP => ADP + CTP + L-Glutamate + 2 H+ + Phosphate | cytosol | 6.3.4.2 | WP_034873133.1 | -
Dihydoorotic acid dehydrogenase (quinone8) | (S)-Dihydroorotate + Ubiquinone-8 => Orotate + Ubiquinol-8 | cytosol | - | WP_034872483.1 | -
Orotate phosphoribosyltransferase | Orotidine 5'-phosphate + Diphosphate <=> Orotate + 5-Phospho-alpha-D-ribose 1-diphosphate | cytosol | 2.4.2.10 | WP_034879111.1 | -
Glutamine phosphoribosyldiphosphate amidotransferase | L-Glutamine + H2O + 5-Phospho-alpha-D-ribose 1-diphosphate => L-Glutamate + Diphosphate + 5-Phospho-beta-D-ribosylamine | cytosol | 2.4.2.14 | WP_034872777.1 | -
Phosphoribosylglycinamide synthase | ATP + Glycine + 5-Phospho-beta-D-ribosylamine <=> ADP + N1-(5-Phospho-D-ribosyl)glycinamide + H+ + Phosphate | cytosol | 6.3.4.13 | WP_034875958.1 | -
Phosphoribosylglycinamide formyltransferase | 10-Formyltetrahydrofolate + N1-(5-Phospho-D-ribosyl)glycinamide <=> N2-Formyl-N1-(5-phospho-D-ribosyl)glycinamide + H+ + 5,6,7,8-Tetrahydrofolate | cytosol | 2.1.2.2 | WP_034872368.1 | -
Phosphoribosylformylglycinamidine synthase | ATP + N2-Formyl-N1-(5-phospho-D-ribosyl)glycinamide + L-Glutamine + H2O => ADP + 2-(Formamido)-N1-(5-phospho-D-ribosyl)acetamidine + L-Glutamate + H+ + Phosphate | cytosol | 6.3.5.3 | WP_034877539.1 | -
Phosphoribosylaminoimidazole synthase | ATP + 2-(Formamido)-N1-(5-phospho-D-ribosyl)acetamidine => ADP + 5-amino-1-(5-phospho-D-ribosyl)imidazole + 2 H+ + Phosphate | cytosol | 6.3.3.1 | WP_034872370.1 | -
Phosphoribosylaminoimidazolecarboxamide formyltransferase | 10-Formyltetrahydrofolate + 5-Amino-1-(5-Phospho-D-ribosyl)imidazole-4-carboxamide <=> 5-Formamido-1-(5-phospho-D-ribosyl)imidazole-4-carboxamide + 5,6,7,8-Tetrahydrofolate | cytosol | 2.1.2.3 | WP_034877326.1 | -
IMP cyclohydrolase | H2O + IMP <=> 5-Formamido-1-(5-phospho-D-ribosyl)imidazole-4-carboxamide | cytosol | 3.5.4.10 | WP_034877326.1 | -
GAR transformylase-T | ATP + Formate + N1-(5-Phospho-D-ribosyl)glycinamide => ADP + N2-Formyl-N1-(5-phospho-D-ribosyl)glycinamide + H+ + Phosphate | cytosol | 2.1.2.- | WP_034872391.1 | -
Dihydroorotic acid (menaquinone-8) | (S)-Dihydroorotate + Menaquinone 8 => Menaquinol 8 + Orotate | cytosol | - | WP_034872483.1 | -
Dihydoorotic acid dehydrogenase  irreversible | (S)-Dihydroorotate + O2 => Hydrogen peroxide + Orotate | cytosol | 1.3.99.11 | WP_034872483.1 | -
Orotidine-5'-phosphate decarboxylase | H+ + Orotidine 5'-phosphate => CO2 + UMP | cytosol | 4.1.1.23 | WP_034879148.1 | -
Phosphoribosylaminoimidazolesuccinocarboxamide synthase | 5-amino-1-(5-phospho-D-ribosyl)imidazole-4-carboxylate + L-Aspartate + ATP => (S)-2-[5-Amino-1-(5-phospho-D-ribosyl)imidazole-4-carboxamido]succinate + ADP + H+ + Phosphate | cytosol | 6.3.2.6 | WP_034872446.1 | -
Adenylosuccinate lyase | (S)-2-[5-Amino-1-(5-phospho-D-ribosyl)imidazole-4-carboxamido]succinate <=> 5-Amino-1-(5-Phospho-D-ribosyl)imidazole-4-carboxamide + Fumarate | cytosol | 4.3.2.2 | WP_034873875.1 or WP_051790065.1 | -
Adenylsuccinate lyase | N6-(1,2-Dicarboxyethyl)-AMP <=> AMP + Fumarate | cytosol | 4.3.2.2 | WP_034873875.1 or WP_051790065.1 | -
Adenylosuccinate synthase | L-Aspartate + GTP + IMP => N6-(1,2-Dicarboxyethyl)-AMP + GDP + 2 H+ + Phosphate | cytosol | 6.3.4.4 | WP_034879333.1 | -
GMP reductase | GMP + 2 H+ + NADPH => IMP + NADP+ + Ammonium | cytosol | 1.7.1.7 | WP_034877093.1 | -
IMP dehydrogenase | H2O + IMP + NAD+ => H+ + NADH + Xanthosine 5'-phosphate | cytosol | 1.1.1.205 | WP_034873042.1 or WP_034874947.1 | -
GMP synthase | ATP + Ammonium + Xanthosine 5'-phosphate => AMP + GMP + 2 H+ + Diphosphate | cytosol | 6.3.5.2 | WP_034877209.1 | -
GMP synthase | ATP + L-Glutamine + H2O + Xanthosine 5'-phosphate => AMP + L-Glutamate + GMP + 2 H+ + Diphosphate | cytosol | 6.3.5.2 | WP_034873574.1 or WP_034877209.1 | -

Genes: WP_034873875.1, WP_051790065.1, WP_034879333.1, WP_034877326.1, WP_034878062.1, WP_034878064.1, WP_034873133.1, WP_034872483.1, WP_034877273.1, WP_034872368.1, WP_034872391.1, WP_034872777.1, WP_034877093.1, WP_034877209.1, WP_034873574.1, WP_034873042.1, WP_034874947.1, WP_034879148.1, WP_034879111.1, WP_034875958.1, WP_034872370.1, WP_034872446.1, WP_034877539.1